Glycerolipid metabolism - Pollicipes pollicipes (gooseneck barnacle)
KEGG pathway ppoi00561
Organism: Pollicipes pollicipes (gooseneck barnacle) (Eukaryotes > Animals > other Arthropods > Crustaceans)
Derived from the reference map by orthology, which does not show that the pathway is active here.
Class: Metabolism > Lipid metabolism

Triacylglycerol biosynthesis (module M00089, complete in this genome):
1. sn-Glycerol 3-phosphate => 1-Acyl-sn-glycerol 3-phosphate. sn-Glycerol 3-phosphate + Acyl-CoA <=> 1-Acyl-sn-glycerol 3-phosphate + CoA (R00851, EC 2.3.1.15). Catalysed by glycerol-3-phosphate O-acyltransferase 1/2: 119111422, 119111426; glycerol-3-phosphate O-acyltransferase 3/4: 119108870, 119109572.
2. 1-Acyl-sn-glycerol 3-phosphate => Phosphatidate. Phosphatidate + CoA <=> 1-Acyl-sn-glycerol 3-phosphate + Acyl-CoA (R02241, EC 2.3.1.51). Catalysed by lysophosphatidate acyltransferase: 119107378, 119112304; lysophospholipid acyltransferase 1/2: 119100456, 119101400, 119103109; lysophosphatidic acid acyltransferase / lysophosphatidylinositol acyltransferase: 119101332; lysophosphatidiate acyltransferase: 119097093.
3. Phosphatidate => 1,2-Diacyl-sn-glycerol. Phosphatidate + H2O <=> 1,2-Diacyl-sn-glycerol + Orthophosphate (R02239, EC 3.1.3.4). Catalysed by phospholipid phosphatase: 119090169, 119091459, 119091752; phosphatidate phosphatase LPIN: Lpin (119101423); diacylglycerol diphosphate phosphatase / phosphatidate phosphatase: 119096926, 119098034.
4. 1,2-Diacyl-sn-glycerol => Triacylglycerol. Triacylglycerol + CoA <=> 1,2-Diacyl-sn-glycerol + Acyl-CoA (R02251, EC 2.3.1.20). Catalysed by diacylglycerol O-acyltransferase 1: mdy (119089453).

Acylglycerol degradation (module M00098, partly present):
1. Triacylglycerol => 1,2-Diacyl-sn-glycerol. Triacylglycerol + H2O <=> 1,2-Diacyl-sn-glycerol + Fatty acid (R02250, EC 3.1.1.3). Catalysed by pancreatic triacylglycerol lipase: 119098955, 119101401, 119114150.
2. 1,2-Diacyl-sn-glycerol => 1-Acylglycerol. 1,2-Diacyl-sn-glycerol + H2O <=> 1-Acylglycerol + Fatty acid (R02687, EC 3.1.1.3). Catalysed by pancreatic triacylglycerol lipase: 119098955, 119101401, 119114150.
3. 1-Acylglycerol => Glycerol. Reaction R01351. No gene is listed for this step.

Further reactions:
- Glycerol => sn-Glycerol 3-phosphate. ATP + Glycerol <=> ADP + sn-Glycerol 3-phosphate (R00847, EC 2.7.1.30). Catalysed by glycerol kinase: mri (119092574), 119093208, 119093325, 119093326.
- 1-Acylglycerol => 1-Acyl-sn-glycerol 3-phosphate. ATP + 1-Acylglycerol <=> ADP + 1-Acyl-sn-glycerol 3-phosphate (R02757, EC 2.7.1.94). Catalysed by acylglycerol kinase: Mulk (119092671).
- 1-Acylglycerol => 1,2-Diacyl-sn-glycerol. Acyl-CoA + 1-Acylglycerol <=> CoA + 1,2-Diacyl-sn-glycerol (R03755, EC 2.3.1.22). Catalysed by 2-acylglycerol O-acyltransferase 2: 119104597; DGAT1/2-independent enzyme synthesizing storage lipids: 119089651.
- 1,2-Diacyl-sn-glycerol => Phosphatidate. ATP + 1,2-Diacyl-sn-glycerol <=> ADP + Phosphatidate (R02240, EC 2.7.1.107). Catalysed by diacylglycerol kinase (ATP): 119095546, 119095568, 119102586, 119102657, 119110007, Dgk (119112587), 119113655, 119114117, 119114122.
- Digalactosyl-diacylglycerol => 1,2-Diacyl-3-beta-D-galactosyl-sn-glycerol. Digalactosyl-diacylglycerol + H2O <=> 1,2-Diacyl-3-beta-D-galactosyl-sn-glycerol + D-Galactose (R04470, EC 3.2.1.22). Catalysed by alpha-galactosidase: 119092971.
- 1-Acylglycerol => 1,2-Diacyl-sn-glycerol. 2,3-Dehydroacyl-CoA + 1-Acylglycerol <=> CoA + 1,2-Diacyl-sn-glycerol (R03756, EC 2.3.1.22). Catalysed by 2-acylglycerol O-acyltransferase 2: 119104597; DGAT1/2-independent enzyme synthesizing storage lipids: 119089651.
- Glycerol <=> D-Glyceraldehyde. Glycerol + NAD+ <=> D-Glyceraldehyde + NADH + H+ (R01036, EC 1.1.1.21). Catalysed by aldehyde reductase: 119092944, 119092945, 119092948, 119109419.
- D-Glyceraldehyde <=> D-Glycerate. D-Glyceraldehyde + NAD+ + H2O <=> D-Glycerate + NADH + H+ (R01752, EC 1.2.1.3). Catalysed by aldehyde dehydrogenase (NAD+): 119091713, 119113687, 119113735; aldehyde dehydrogenase family 9 member A1: 119110450, 119110456; aldehyde dehydrogenase family 7 member A1: Aldh7A1 (119109448).
- D-Glycerate => 2-Phospho-D-glycerate. D-Glycerate + ATP <=> 2-Phospho-D-glycerate + ADP (R08572, EC 2.7.1.165). Catalysed by glycerate 2-kinase: 119106037.
- Glycerol <=> D-Glyceraldehyde. Glycerol + NADP+ <=> D-Glyceraldehyde + NADPH + H+ (R01041, EC 1.1.1.2, 1.1.1.21). Catalysed by alcohol dehydrogenase (NADP+): 119089465, 119094979, 119102013, 119102014, 119109213, 119109214, 119109474, 119110401, 119110403; aldehyde reductase: 119092944, 119092945, 119092948, 119109419.

Modules complete in this genome:
- Triacylglycerol biosynthesis (M00089)
